A KEGG organism pathway
Organism: Lysinibacillus irui (Prokaryotes > Bacteria > Bacilli > Lysinibacillus)
The steps and any description are KEGG's general ones. This genome's genes are matched to them by orthology.
Only part of this genome's gene assignments is listed here.

Reaction sequence 1 (genes listed for only part of it)
(1) D-Glucose 1-phosphate => dTDP-glucose. dTTP + D-Glucose 1-phosphate <=> Diphosphate + dTDP-glucose (R02328, EC 2.7.7.24). Catalysed by glucose-1-phosphate thymidylyltransferase: rfbA (OU989_02970).
(2) dTDP-glucose => dTDP-4-oxo-6-deoxy-D-glucose. dTDP-glucose <=> dTDP-4-oxo-6-deoxy-D-glucose + H2O (R06513, EC 4.2.1.46). Catalysed by dTDP-glucose 4,6-dehydratase: rfbB (OU989_02980).
(3) dTDP-4-oxo-6-deoxy-D-glucose => dTDP-4-dehydro-beta-L-rhamnose. Reaction R06514.
(4) dTDP-4-dehydro-beta-L-rhamnose => dTDP-L-rhamnose. dTDP-L-rhamnose + NADP+ <=> dTDP-4-dehydro-beta-L-rhamnose + NADPH + H+ (R02777, EC 1.1.1.133). Catalysed by dTDP-4-dehydrorhamnose reductase: OU989_13610.

Further reactions
  UDP-N-acetyl-alpha-D-glucosamine => UDP-2-acetamido-2,6-dideoxy-beta-L-arabino-hexos-4-ulose. UDP-N-acetyl-alpha-D-glucosamine <=> UDP-2-acetamido-2,6-dideoxy-beta-L-arabino-hexos-4-ulose + H2O (R09697, EC 4.2.1.115). Catalysed by UDP-N-acetylglucosamine 4,6-dehydratase: pseB (OU989_02965), OU989_13605.
  D-glycero-beta-D-manno-Heptose 1,7-bisphosphate => D-glycero-beta-D-manno-Heptose 1-phosphate. D-glycero-beta-D-manno-Heptose 1,7-bisphosphate + H2O <=> D-glycero-beta-D-manno-Heptose 1-phosphate + Orthophosphate (R05647, EC 3.1.3.82). Catalysed by D-glycero-D-manno-heptose 1,7-bisphosphate phosphatase: OU989_17640.
  UDP-N-acetyl-alpha-D-glucosamine => UDP-N-acetyl-2-amino-2-deoxy-D-glucuronate. UDP-N-acetyl-alpha-D-glucosamine + 2 NAD+ + H2O <=> UDP-N-acetyl-2-amino-2-deoxy-D-glucuronate + 2 NADH + 2 H+ (R00421, EC 1.1.1.136). Catalysed by UDP-N-acetyl-D-glucosamine dehydrogenase: OU989_17730.
  D-glycero-alpha-D-manno-Heptose 1,7-bisphosphate => D-glycero-alpha-D-manno-Heptose 1-phosphate. D-glycero-alpha-D-manno-Heptose 1,7-bisphosphate + H2O <=> D-glycero-alpha-D-manno-Heptose 1-phosphate + Orthophosphate (R09771, EC 3.1.3.83). Catalysed by D-glycero-D-manno-heptose 1,7-bisphosphate phosphatase: OU989_17640.
  UDP-N-acetyl-alpha-D-glucosamine <=> UDP-N-acetyl-D-mannosamine (R00420, EC 5.1.3.14). Catalysed by UDP-N-acetylglucosamine 2-epimerase (non-hydrolysing): wecB (OU989_02595).
  N-Acetyl-alpha-D-glucosamine 1-phosphate => UDP-N-acetyl-alpha-D-glucosamine. UTP + N-Acetyl-alpha-D-glucosamine 1-phosphate <=> Diphosphate + UDP-N-acetyl-alpha-D-glucosamine (R00416, EC 2.7.7.23). Catalysed by bifunctional UDP-N-acetylglucosamine pyrophosphorylase / glucosamine-1-phosphate N-acetyltransferase: glmU (OU989_00370).

Name of this pathway: O-Antigen nucleotide sugar biosynthesis - Lysinibacillus irui
KEGG pathway liu00541
Class: Metabolism > Glycan biosynthesis and metabolism
